Pathway: One carbon pool by folate - Marinobacter shengliensis
KEGG pathway mshe00670
Organism: Marinobacter shengliensis (Prokaryotes > Bacteria > other Gammaproteobacteria > Marinobacter)
Projected from a reference pathway through KEGG orthologs, so not all of it need apply to this organism.
Class: Metabolism > Metabolism of cofactors and vitamins

Betaine biosynthesis, choline => betaine (module M00555, complete in this genome)
1) Choline => Betaine aldehyde. Choline + Acceptor <=> Betaine aldehyde + Reduced acceptor (R01025, EC 1.1.99.1). Catalysed by choline dehydrogenase: betA (MAALD49_38290).
2) Betaine aldehyde => Betaine. Betaine aldehyde + NAD+ + H2O <=> Betaine + NADH + 2 H+ (R02565, EC 1.2.1.8). Catalysed by betaine-aldehyde dehydrogenase: betB (MAALD49_38300). Alternatively: Betaine aldehyde + NADP+ + H2O <=> Betaine + NADPH + 2 H+ (R02566, EC 1.2.1.8). Catalysed by betaine-aldehyde dehydrogenase: betB.

C1-unit interconversion, prokaryotes (module M00140, partly present)
1) Tetrahydrofolate <=> 5,10-Methylenetetrahydrofolate. 5,10-Methylenetetrahydrofolate + Glycine + H2O <=> Tetrahydrofolate + L-Serine (R00945, EC 2.1.2.1). Catalysed by glycine hydroxymethyltransferase: glyA2 (MAALD49_08250).
2) 5,10-Methylenetetrahydrofolate <=> 5,10-Methenyltetrahydrofolate. 5,10-Methylenetetrahydrofolate + NADP+ <=> 5,10-Methenyltetrahydrofolate + NADPH (R01220, EC 1.5.1.5). Catalysed by methylenetetrahydrofolate dehydrogenase (NADP+) / methenyltetrahydrofolate cyclohydrolase: folD1 (MAALD49_15790).
3) 5,10-Methenyltetrahydrofolate <=> 10-Formyltetrahydrofolate. 5,10-Methenyltetrahydrofolate + H2O <=> 10-Formyltetrahydrofolate + H+ (R01655, EC 3.5.4.9). Catalysed by methylenetetrahydrofolate dehydrogenase (NADP+) / methenyltetrahydrofolate cyclohydrolase: folD1.
4) 10-Formyltetrahydrofolate <=> Tetrahydrofolate. Reaction R00943. No gene is listed for this step.

Methionine degradation (module M00035, partly present)
1) L-Methionine => S-Adenosyl-L-methionine. Orthophosphate + Diphosphate + S-Adenosyl-L-methionine <=> ATP + L-Methionine + H2O (R00177, EC 2.5.1.6). Catalysed by S-adenosylmethionine synthetase: metK (MAALD49_30330).
2) S-Adenosyl-L-methionine => S-Adenosyl-L-homocysteine. S-Adenosyl-L-methionine + DNA cytosine <=> S-Adenosyl-L-homocysteine + 5-Methylcytosine in DNA (R04858, EC 2.1.1.37). Catalysed by DNA (cytosine-5)-methyltransferase 1: MAALD49_39550.
3) S-Adenosyl-L-homocysteine => L-Homocysteine. S-Adenosyl-L-homocysteine + H2O <=> Adenosine + L-Homocysteine (R00192, EC 3.13.2.1). Catalysed by adenosylhomocysteinase: ahcY (MAALD49_30340).
4) L-Serine + L-Homocysteine => L-Cystathionine. Reaction R01290. No gene is listed for this step.

Further reactions
* L-Cystathionine => L-Cysteine. L-Cystathionine + H2O <=> L-Cysteine + Ammonia + 2-Oxobutanoate (R01001, EC 4.4.1.1). Catalysed by cystathionine gamma-lyase: MAALD49_15290.
* 5-Methyltetrahydrofolate <=> Tetrahydrofolate. 5-Methyltetrahydrofolate + L-Homocysteine <=> Tetrahydrofolate + L-Methionine (R00946, EC 2.1.1.13). Catalysed by 5-methyltetrahydrofolate--homocysteine methyltransferase: metH (MAALD49_19370).
* 5,10-Methylenetetrahydrofolate <=> Dihydrofolate. dUMP + 5,10-Methylenetetrahydrofolate <=> Dihydrofolate + dTMP (R02101, EC 2.1.1.45). Catalysed by thymidylate synthase: thyA (MAALD49_09160).
* Dihydrofolate <=> Tetrahydrofolate. Tetrahydrofolate + NAD+ <=> Dihydrofolate + NADH + H+ (R00936, EC 1.5.1.3). Catalysed by dihydrofolate reductase: MAALD49_09170.
* Dihydrofolate <=> Tetrahydrofolate. Tetrahydrofolate + NADP+ <=> Dihydrofolate + NADPH + H+ (R00939, EC 1.5.1.3). Catalysed by dihydrofolate reductase: MAALD49_09170.
* 5,10-Methylenetetrahydrofolate => 5-Methyltetrahydrofolate. 5-Methyltetrahydrofolate + NAD+ <=> 5,10-Methylenetetrahydrofolate + NADH + H+ (R07168, EC 1.5.1.54). Catalysed by methylenetetrahydrofolate reductase (NADH): metF (MAALD49_30350).
* Folinic acid => 5,10-Methenyltetrahydrofolate. ATP + Folinic acid + H+ <=> ADP + Orthophosphate + 5,10-Methenyltetrahydrofolate (R02301, EC 6.3.3.2). Catalysed by 5-formyltetrahydrofolate cyclo-ligase: MAALD49_34010.
* 5,10-Methenyltetrahydrofolate => Tetrahydrofolate. 5'-Phosphoribosylglycinamide + 5,10-Methenyltetrahydrofolate + H2O <=> 5'-Phosphoribosyl-N-formylglycinamide + Tetrahydrofolate (R04326, EC 2.1.2.2). Catalysed by phosphoribosylglycinamide formyltransferase 1: purN (MAALD49_23790).
* 10-Formyltetrahydrofolate => Tetrahydrofolate. 10-Formyltetrahydrofolate + H2O <=> Formate + Tetrahydrofolate (R00944, EC 3.5.1.10). Catalysed by formyltetrahydrofolate deformylase: purU-3 (MAALD49_23170).
* 10-Formyltetrahydrofolate <=> Tetrahydrofolate. 10-Formyltetrahydrofolate + 5'-Phosphoribosylglycinamide <=> Tetrahydrofolate + 5'-Phosphoribosyl-N-formylglycinamide (R04325, EC 2.1.2.2). Catalysed by phosphoribosylglycinamide formyltransferase 1: purN.
* 10-Formyltetrahydrofolate <=> Tetrahydrofolate. 10-Formyltetrahydrofolate + 1-(5'-Phosphoribosyl)-5-amino-4-imidazolecarboxamide <=> Tetrahydrofolate + 1-(5'-Phosphoribosyl)-5-formamido-4-imidazolecarboxamide (R04560, EC 2.1.2.3). Catalysed by phosphoribosylaminoimidazolecarboxamide formyltransferase / IMP cyclohydrolase: purH (MAALD49_34260).
* Folate => Tetrahydrofolate. Tetrahydrofolate + 2 NAD+ <=> Folate + 2 NADH + 2 H+ (R00937, EC 1.5.1.3). Catalysed by dihydrofolate reductase: MAALD49_09170.
* Folate => Tetrahydrofolate. Tetrahydrofolate + 2 NADP+ <=> Folate + 2 NADPH + 2 H+ (R00940, EC 1.5.1.3). Catalysed by dihydrofolate reductase: MAALD49_09170.
* Folate <=> Dihydrofolate. Dihydrofolate + NAD+ <=> Folate + NADH + H+ (R02235, EC 1.5.1.3). Catalysed by dihydrofolate reductase: MAALD49_09170.
* Folate <=> Dihydrofolate. Dihydrofolate + NADP+ <=> Folate + NADPH + H+ (R02236, EC 1.5.1.3). Catalysed by dihydrofolate reductase: MAALD49_09170.

Other genes on the map
* lpdG (MAALD49_21810): dihydrolipoyl dehydrogenase [K00382; EC 1.8.1.4]
* MAALD49_34650: dihydrolipoyl dehydrogenase [K00382; EC 1.8.1.4]
* gcvH (MAALD49_07950): glycine cleavage system H protein [K02437]

Modules complete in this genome
* Tetrahydrofolate biosynthesis, GTP => THF (M00126)
* Betaine biosynthesis, choline => betaine (M00555)
